Proline degradation in Planococcus antarcticus DSM 14505

Genome GCF_001687565.2 (Bacilli); 2 of 2 orthologous groups present.

- AdhE, Succinate-semialdehyde dehydrogenase (COG1012; EC 1.2.1.16): BBH88_RS02325 (WP_006830087.1, 482 aa), BBH88_RS03125 (WP_065537315.1, 490 aa), BBH88_RS04755 (WP_006830289.1, 480 aa), BBH88_RS04820 (WP_006830302.1, 480 aa), BBH88_RS06320 (WP_006828544.1, 514 aa), BBH88_RS08185 (WP_065536974.1, 474 aa), BBH88_RS09655 (WP_065536878.1, 490 aa), BBH88_RS12800 (WP_006829704.1, 462 aa), BBH88_RS13300 (WP_065536700.1, 474 aa), BBH88_RS15115 (WP_006829152.1, 493 aa), BBH88_RS16025 (WP_006829086.1, 506 aa)
  (1) succinate semialdehyde + NADP(+) + H2O = succinate + NADPH + 2 H(+). (2) succinate semialdehyde + NAD(+) + H2O = succinate + NADH + 2 H(+)
- PutA, Proline dehydrogenase (COG0506; EC 1.5.5.2): BBH88_RS01800 (WP_006829397.1, 302 aa), BBH88_RS09780 (WP_006831394.1, 324 aa)
  L-proline + a quinone = (S)-1-pyrroline-5-carboxylate + a quinol + H(+)
